Tetrahydrofolate biosynthesis in Metschnikowia bicuspidata

Class: Cofactor biosynthesis. Proteins placed by automatic annotation (unreviewed entries).

Sub-pathway: 4-aminobenzoate from chorismate
Step 1 of 2: aminodeoxychorismate synthase (EC 2.6.1.85). Genes: METBISCDRAFT_29791 (A0A4P9ZGN0)
  chorismate + L-glutamine = 4-amino-4-deoxychorismate + L-glutamate [RHEA:11672]

Sub-pathway: 7,8-dihydrofolate from 2-amino-4-hydroxy-6-hydroxymethyl-7,8-dihydropteridine diphosphate and 4-aminobenzoate
Step 1 of 2: dihydropteroate synthase (EC 2.5.1.15); 2-amino-4-hydroxy-6-hydroxymethyldihydropteridine diphosphokinase (EC 2.7.6.3). Genes: METBISCDRAFT_23252 (A0A4P9ZEY2)
  (7,8-dihydropterin-6-yl)methyl diphosphate + 4-aminobenzoate = 7,8-dihydropteroate + diphosphate [RHEA:19949]
  6-hydroxymethyl-7,8-dihydropterin + ATP = (7,8-dihydropterin-6-yl)methyl diphosphate + AMP + H(+) [RHEA:11412]

Not placed at a step:
Other members. Genes: METBISCDRAFT_21604 (A0A4P9ZGV7)
